# Protein translocation > chloroplast > inner envelope TIC translocation system > redox regulon complex > component Tic62

Organism: Cucumis sativus
Source: MapMan bin assignment (MapMan store resource 536)

Genes assigned to this bin (1):
- csav3_7g010200

Identifier: 23.1.3.5.3
Parent bin: Protein translocation > chloroplast > inner envelope TIC translocation system > redox regulon complex
